EMBL GEMs Methylocapsa acidiphila B2: Murein Recycling
Organism: Methylocapsa acidiphila B2
12 reactions and 15 genes.
The model file names no subsystems; reactions are grouped by the subsystem or pathway that their identifiers have in BiGG, VMH, KEGG or MetaCyc, so a group may be only a fragment of its pathway.

reaction | equation | compartment | EC | gene rule | PMID
D-alanine-D-alanine dipeptidase | D-Alanyl-D-alanine + H2O => 2 D-Alanine | cytosol | 3.4.13.22 | WP_026605805.1 | -
Murein D,D-endopeptidase (murein5px4p) (periplasm) | H2O + Two disacharide linked murein units, pentapeptide crosslinked tetrapeptide (A2pm->D-ala) (middle of chain) => Two linked disacharide pentapeptide and tetrapeptide murein units (uncrosslinked, middle of chain) | periplasm | - | WP_026607618.1 | -
Murein D,D-endopeptidase (murein4px4px4p) (periplasm) | H2O + Three disacharide linked murein units (tetrapeptide crosslinked tetrapeptide (A2pm->D-ala) & tetrapeptide corsslinked tetrapeptide (A2pm->D-ala)) (middle of chain) => Three disacharide linked murein units (tetrapeptide crosslinked tetrapeptide (A2pm->D-ala), one uncrosslinked tetrapaptide) (middle of chain) | periplasm | - | WP_026607618.1 | -
Murein lytic transglycosylase (murein4px4p4p) (periplasm) | Three disacharide linked murein units (tetrapeptide crosslinked tetrapeptide (A2pm->D-ala), one uncrosslinked tetrapaptide) (middle of chain) => N-Acetyl-D-glucosamine(anhydrous)N-Acetylmuramyl-tetrapeptide + Two disacharide linked murein units, tetrapeptide corsslinked tetrapeptide (A2pm->D-ala) (middle of chain) | periplasm | - | WP_026607308.1 or WP_026608483.1 or WP_051335323.1 or WP_084143658.1 or WP_084143919.1 or WP_084144054.1 | -
N-Acetyl-D-glucosamine(anhydrous)N-Acetylmuramyl-tetrapeptide amidase (periplasm) | N-Acetyl-D-glucosamine(anhydrous)N-Acetylmuramyl-tetrapeptide + H2O => L-alanine-D-glutamate-meso-2,6-diaminoheptanedioate-D-alanine + N-Acetyl-D-glucosamine(anhydrous)N-Acetylmuramic acid | periplasm | - | WP_084143453.1 | -
Tetrapeptide L,D-carboxypeptidase (periplasm) | L-alanine-D-glutamate-meso-2,6-diaminoheptanedioate-D-alanine + H2O => L-alanine-D-glutamate-meso-2,6-diaminoheptanedioate + D-Alanine | periplasm | - | - | -
Murein D,D-endopeptidase (murein4px4p) (periplasm) | H2O + Two disacharide linked murein units, tetrapeptide corsslinked tetrapeptide (A2pm->D-ala) (middle of chain) => Two linked disacharide tetrapeptide murein units (uncrosslinked, middle of chain) | periplasm | - | WP_026607618.1 | -
Murein lytic transglycosylase (murein4p4p) (periplasm) | Two linked disacharide tetrapeptide murein units (uncrosslinked, middle of chain) => 2 N-Acetyl-D-glucosamine(anhydrous)N-Acetylmuramyl-tetrapeptide | periplasm | - | WP_026607308.1 or WP_026608483.1 or WP_051335323.1 or WP_084143658.1 or WP_084143919.1 or WP_084144054.1 | -
Murein L,D-endopeptidase (murein5px3p) (periplasm) | H2O + Two disacharide linked murein units, pentapeptide corsslinked tripeptide (A2pm->A2pm) (middle of chain) => Two linked disacharide pentapeptide and tripeptide murein units (uncrosslinked, middle of chain) | periplasm | - | WP_026606565.1 or WP_026608183.1 or WP_026608200.1 or WP_051335290.1 or WP_051335685.1 or WP_084143760.1 | -
Murein lytic transglycosylase (murein4p3p) (periplasm) | Two linked disacharide tetrapeptide and tripeptide murein units (uncrosslinked, middle of chain) => N-Acetyl-D-glucosamine(anhydrous)N-Acetylmuramyl-tripeptide + N-Acetyl-D-glucosamine(anhydrous)N-Acetylmuramyl-tetrapeptide | periplasm | - | WP_026607308.1 or WP_026608483.1 or WP_051335323.1 or WP_084143658.1 or WP_084143919.1 or WP_084144054.1 | -
N-Acetyl-D-glucosamine(anhydrous)N-Acetylmuramyl-tripeptide amidase (periplasm) | N-Acetyl-D-glucosamine(anhydrous)N-Acetylmuramyl-tripeptide + H2O => L-alanine-D-glutamate-meso-2,6-diaminoheptanedioate + N-Acetyl-D-glucosamine(anhydrous)N-Acetylmuramic acid | periplasm | - | WP_084143453.1 | -
Murein lytic transglycosylase (murein3p3p) (periplasm) | Two linked disacharide tripeptide murein units (uncrosslinked, middle of chain) => 2 N-Acetyl-D-glucosamine(anhydrous)N-Acetylmuramyl-tripeptide | periplasm | - | WP_026607308.1 or WP_026608483.1 or WP_051335323.1 or WP_084143658.1 or WP_084143919.1 or WP_084144054.1 | -